Fatty acid synthesis in Flavobacterium suncheonense GH29 5 DSM 17707
Subsystem of EMBL GEMs Flavobacterium suncheonense GH29 5 DSM 17707, a genome-scale metabolic model of Flavobacterium suncheonense GH29 5 DSM 17707. It holds 13 reactions and 7 genes.
The model file names no subsystems; reactions are grouped by the subsystem or pathway that their identifiers have in BiGG, VMH, KEGG or MetaCyc, so a group may be only a fragment of its pathway.

reaction | equation | compartment | EC | gene rule | PMID
C100SN: Fatty acid biosynthesis (n-C10:0) | Acetoacetyl-ACP + 11 H+ + 3 Malonyl-[acyl-carrier protein] + 8 NADPH -> 3 Acyl carrier protein + 3 CO2 + Decanoyl-ACP (n-C10:0ACP) + 4 H2O + 8 NADP+ | cytosol | - | WP_026979605.1 and WP_026979768.1 and WP_026980378.1 and WP_026980512.1 and WP_026981553.1 | -
FASC120ACP: Fatty acid biosynthesis (n-C12:0) | Decanoyl-ACP (n-C10:0ACP) + 3 H+ + Malonyl-[acyl-carrier protein] + 2 NADPH -> Acyl carrier protein + CO2 + Dodecanoyl-ACP (n-C12:0ACP) + H2O + 2 NADP+ | cytosol | - | WP_026979605.1 and WP_026979768.1 and WP_026980378.1 and WP_026980512.1 and WP_026981553.1 | -
FASC140ACP: Fatty acid biosynthesis (n-C14:0) | Dodecanoyl-ACP (n-C12:0ACP) + 3 H+ + Malonyl-[acyl-carrier protein] + 2 NADPH -> Acyl carrier protein + CO2 + H2O + Myristoyl-ACP (n-C14:0ACP) + 2 NADP+ | cytosol | - | WP_026979605.1 and WP_026979768.1 and WP_026980378.1 and WP_026980512.1 and WP_026981553.1 | -
FASC160ACP: Fatty acid biosynthesis (n-C16:0) | 3 H+ + Malonyl-[acyl-carrier protein] + Myristoyl-ACP (n-C14:0ACP) + 2 NADPH -> Acyl carrier protein + CO2 + H2O + 2 NADP+ + Palmitoyl-ACP (n-C16:0ACP) | cytosol | - | WP_026979605.1 and WP_026979768.1 and WP_026980378.1 and WP_026980512.1 and WP_026981553.1 | -
FASC180ACP: Fatty acid biosynthesis (n-C18:0) | 3 H+ + Malonyl-[acyl-carrier protein] + 2 NADPH + Palmitoyl-ACP (n-C16:0ACP) -> Acyl carrier protein + CO2 + H2O + 2 NADP+ + Octadecanoyl-ACP (n-C18:0ACP) | cytosol | - | WP_026979605.1 and WP_026979768.1 and WP_026980378.1 and WP_026980512.1 and WP_026981553.1 | -
FASC200ACP: Fatty acid biosynthesis (n-C20:0) | 3 H+ + Malonyl-[acyl-carrier protein] + 2 NADPH + Octadecanoyl-ACP (n-C18:0ACP) -> Acyl carrier protein + CO2 + H2O + 2 NADP+ + Eicosanoyl-ACP (n-C20:0) | cytosol | - | WP_026979605.1 and WP_026979768.1 and WP_026980378.1 and WP_026980512.1 and WP_026981553.1 | -
KAS_HP2: KAS HP2 | 2 H+ + Malonyl-[acyl-carrier protein] + NADPH + Palmitoyl-ACP (n-C16:0ACP) -> (R)-3-Hydroxyoctadecanoyl-[acyl-carrier protein] + Acyl carrier protein + CO2 + NADP+ | cytosol | - | WP_026979605.1 and WP_026979768.1 and WP_026980378.1 and WP_026980512.1 and WP_026981553.1 | -
FASC161ACP: Fatty acid biosynthesis (n-C16:1) | 2 H+ + Malonyl-[acyl-carrier protein] + Myristoyl-ACP (n-C14:0ACP) + NADPH -> Acyl carrier protein + CO2 + H2O + Cis-hexadec-9-enoyl-[acyl-carrier protein] (n-C16:1) + NADP+ | cytosol | - | WP_026979605.1 and WP_026979768.1 and WP_026980378.1 and WP_026980512.1 and WP_026981553.1 | -
KAS_HP: KAS HP | 2 H+ + Malonyl-[acyl-carrier protein] + Myristoyl-ACP (n-C14:0ACP) + NADPH -> R-3-hydroxypalmitoyl-[acyl-carrier protein] + Acyl carrier protein + CO2 + NADP+ | cytosol | - | WP_026979605.1 and WP_026979768.1 and WP_026980378.1 and WP_026980512.1 and WP_026981553.1 | -
FASC141ACP: Fatty acid biosynthesis (n-C14:1) | Dodecanoyl-ACP (n-C12:0ACP) + 2 H+ + Malonyl-[acyl-carrier protein] + NADPH -> Acyl carrier protein + CO2 + H2O + NADP+ + Cis-tetradec-7-enoyl-[acyl-carrier protein] (n-C14:1) | cytosol | - | WP_026979605.1 and WP_026979768.1 and WP_026980378.1 and WP_026980512.1 and WP_026981553.1 | -
KAS13: B-ketoacyl synthetase (octadecanoate) | Acetyl-CoA + 23 H+ + 8 Malonyl-CoA + 16 NADPH -> 8 CO2 + 9 CoA + 7 H2O + 16 NADP+ + Octadecanoate (n-C18:0) | cytosol | 2.3.1.41 | WP_026980166.1 and WP_026981422.1 | -
KAS17: B-ketoacyl synthetase (n-C18:1) | Acetyl-CoA + 22 H+ + 8 Malonyl-CoA + 15 NADPH -> 8 CO2 + 9 CoA + 7 H2O + 15 NADP+ + Octadecenoate (n-C18:1) | cytosol | - | WP_026980166.1 and WP_026981422.1 | -
KAS7: B-ketoacyl synthetase (n-C16:1) | Acetyl-CoA + 19 H+ + 7 Malonyl-CoA + 13 NADPH -> 7 CO2 + 8 CoA + 6 H2O + Hexadecenoate (n-C16:1) + 13 NADP+ | cytosol | - | WP_026980166.1 and WP_026981422.1 | -